Organism: Petropleomorpha daqingensis. Proteins placed by automatic annotation (unreviewed entries).

Sub-pathway: L-leucine from 3-methyl-2-oxobutanoate
Step 1 of 4: 2-isopropylmalate synthase (EC 2.3.3.13). Genes: leuA (GGQ55_002234, A0A853CFK0)
  3-methyl-2-oxobutanoate + acetyl-CoA + H2O = (2S)-2-isopropylmalate + CoA + H(+) [RHEA:21524]
Step 2 of 4: 3-isopropylmalate dehydratase (EC 4.2.1.33). Genes: leuD (GGQ55_000613, A0A853C8U9), leuC (GGQ55_000614, A0A853CBB9)
  (2R,3S)-3-isopropylmalate = (2S)-2-isopropylmalate [RHEA:32287]
Step 3 of 4: 3-isopropylmalate dehydrogenase (EC 1.1.1.85). Genes: leuB (GGQ55_000630, A0A853CCK3)
  (2R,3S)-3-isopropylmalate + NAD(+) = 4-methyl-2-oxopentanoate + CO2 + NADH [RHEA:32271]
Step 4 of 4: branched-chain-amino-acid transaminase (EC 2.6.1.42). Genes: GGQ55_000498 (A0A853C893)
  L-leucine + 2-oxoglutarate = 4-methyl-2-oxopentanoate + L-glutamate [RHEA:18321]
  L-valine + 2-oxoglutarate = 3-methyl-2-oxobutanoate + L-glutamate [RHEA:24813]
  L-isoleucine + 2-oxoglutarate = (S)-3-methyl-2-oxopentanoate + L-glutamate [RHEA:24801]

Pathway: L-leucine biosynthesis (amino-acid biosynthesis) in Petropleomorpha daqingensis.
